trans-zeatin biosynthesis

Organism: Zea mays Ky21
Source: MaizeGDB_E2P2_Ky21 E2P2 pathway table (computationally predicted pathway/genome database)

Identifier: PWY-2681
Synonyms: trans-cytokinin biosynthesis; AMP-dependent cytokinin biosynthesis
Pathway class: Cytokinin Biosynthesis
Evidence in the reference record: computational

Summary (from the reference record of this pathway):
General Background Cytokinins play important physiological roles in plants, from promotion of cell division, to release of lateral buds from apical dominance or delay of senescence. Although their biological activity, signal transduction and metabolism have long been studied, much remains to be uncovered of their genetics and biosynthesis [PMID 11337393]. The natural cytokinins are adenine derivatives and can be classified by the configuration of their N6-side chain as either isoprenoid or aromatic cytokinins. The most prevalent cytokinins by far are those with an unsaturated isoprenoid side chain, and in particular those with a trans-hydroxylated N6-side chain, such as trans-zeatin and its derivatives. In terms of biological activity, it would seem that, at least in the plant Arabidopsis thaliana, two cytokinin species: trans-zeatin (tZ) and N6-dimethylallyladenine (iP), are considered to be active forms. By contrast, cis-zeatin (cZ) exhibits only low or no activity in this plant. It has been suggested that cis-zeatin might contribute to the synthesis of trans-zeatin through interconversion by a zeatin cis-trans-isomerase [PMID 12231873]. The biosynthesis of cis-zeatin is described in cis-zeatin biosynthesis. Multiple routes have been proposed for the biosynthesis of trans-zeatin. One pathway is described here. A second, tRNA pathway has been proposed based on the discovery that some tRNA molecules contain an isopentenyl adenosine (iPA) residue at the site adjacent to the anticodon [PMID 402938]. The modification is catalyzed by an enzyme that has been identified in various organisms including Escherichia coli [PMID 4346747], Saccharomyces cerevisiae [PMID 4311031], Lactobacillus acidophilus [PMID 809333], Homo sapiens [PMID 11111046] and Zea mays [PMID 342386]. About This Pathway The pathway thought to produce the majority of de novo cytokinins utilizes dimethylallyl diphosphate and AMP, ADP or ATP as substrates, and proceeds via the intermediate N6-(Δ2-isopentenyl)-adenosine 5'-monophosphate. The isopentenyl group of dimethylallyl diphosphate is transferred to the N6 of AMP, ADP or ATP, resulting in the production of N6-(Δ2-isopentenyl)-adenosine 5'-monophosphate, N6-(Δ2-isopentenyl)-adenosine 5'-diphosphate and N6-(Δ2-isopentenyl)-adenosine 5'-triphosphate, respectively. These reactions are catalyzed by a single enzyme, adenylate isopentenyltransferase. In Arabidopsis thaliana seven IPT genes have been identified [PMID 11313355, 11479373, 12734720]. It has been shown that an enzyme encoded by the LOG gene removes the phosphoribosyl group from N6-(Δ2-isopentenyl)-adenosine 5'-monophosphate, producing N6-dimethylallyladenine, which can be converted to the active trans-zeatin by a single hydroxylation reaction [PMID 17287810]. In addition, another hydroxylase in known to act on N6-(Δ2-isopentenyl)-adenosine 5'-monophosphate, N6-(Δ2-isopentenyl)-adenosine 5'-diphosphate and N6-(Δ2-isopentenyl)-adenosine 5'-triphosphate, converting them to trans-zeatin ribosides [PMID 15280363]. Following the removal of the phosphate groups from the di- and tri-phosphate forms, the product, trans-zeatin riboside monophosphate, is converted to the active form by the LOG-encoded phosphoribohydrolase [PMID 17287810]. Two possible sources exist for the prenyl group: the mevalonate pathway (MVA) and the methylerythritol phosphate pathway (MEP). In Arabidopsis thaliana, the plastidic MEP pathway is at the origin of the trans-zeatin species, whereas the cis-zeatin derivatives use the cytosolic MVA pathway [PMID 14726522].

Reaction steps:
1. H+ + prenyl diphosphate + ATP => N6-(Δ2-isopentenyl)-adenosine 5'-triphosphate + diphosphate (EC 2.5.1.112; RXN-4303)
   enzyme: adenylate dimethylallyltransferase (ADP/ATP-dependent), encoded by Zm00031ab162110, Zm00031ab306530, Zm00031ab375020
2. N6-(Δ2-isopentenyl)-adenosine 5'-triphosphate + dioxygen + a reduced [NADPH-hemoprotein reductase] => trans-zeatin riboside triphosphate + an oxidized [NADPH-hemoprotein reductase] + H2O (EC 1.14.14; RXN-4304)
   no enzyme is linked to this step in the database
3. trans-zeatin riboside triphosphate + H2O => 2 H+ + trans-zeatin riboside diphosphate + phosphate (RXN-4310)
   no enzyme is linked to this step in the database
4. prenyl diphosphate + ADP => N6-(Δ2-isopentenyl)-adenosine 5'-diphosphate + diphosphate (EC 2.5.1.112; RXN-4305)
   no enzyme is linked to this step in the database
5. N6-(Δ2-isopentenyl)-adenosine 5'-diphosphate + dioxygen + a reduced [NADPH-hemoprotein reductase] => trans-zeatin riboside diphosphate + an oxidized [NADPH-hemoprotein reductase] + H2O (EC 1.14.14; RXN-4306)
   no enzyme is linked to this step in the database
6. trans-zeatin riboside diphosphate + H2O => H+ + trans-zeatin riboside monophosphate + phosphate (RXN-4312)
   no enzyme is linked to this step in the database
   follows step 3
7. prenyl diphosphate + AMP => N6-(Δ2-isopentenyl)-adenosine 5'-monophosphate + diphosphate (EC 2.5.1.27; RXN-4307)
   enzyme: adenylate dimethylallyltransferase (AMP-dependent), encoded by Zm00031ab064520, Zm00031ab087680, Zm00031ab099310, Zm00031ab136430, Zm00031ab162110, Zm00031ab220860, Zm00031ab306530, Zm00031ab315020, Zm00031ab375020
8. N6-(Δ2-isopentenyl)-adenosine 5'-monophosphate + dioxygen + a reduced [NADPH-hemoprotein reductase] => trans-zeatin riboside monophosphate + an oxidized [NADPH-hemoprotein reductase] + H2O (EC 1.14.14; RXN-4308)
   no enzyme is linked to this step in the database
9. trans-zeatin riboside monophosphate + H2O => trans-zeatin + D-ribofuranose 5-phosphate (RXN-4314)
   no enzyme is linked to this step in the database
   follows step 6
10. N6-(Δ2-isopentenyl)-adenosine 5'-monophosphate + H2O => D-ribofuranose 5-phosphate + N6-dimethylallyladenine (EC 3.2.2; RXN-4313)
   no enzyme is linked to this step in the database
   follows step 7
11. N6-dimethylallyladenine + H2O + an oxidized electron carrier => trans-zeatin + a reduced two electron carrier (RXN-4317)
   no enzyme is linked to this step in the database

Genes (9): Zm00031ab162110, Zm00031ab306530, Zm00031ab375020, Zm00031ab064520, Zm00031ab087680, Zm00031ab099310, Zm00031ab136430, Zm00031ab220860, Zm00031ab315020
